Organism: Winogradskyella psychrotolerans RS-3. Proteins placed by automatic annotation (unreviewed entries).

Other members. Genes: ADIWIN_3452 (S7VKX1)

Pathway: L-phenylalanine degradation (amino-acid degradation) in Winogradskyella psychrotolerans RS-3.
